Protein modification > phosphorylation > TKL protein kinase superfamily > LRR-X protein kinase families > protein kinase (LRR-Xc)
Spirodela polyrhiza, MapMan bin assignment (MapMan store resource 545)

Identifier: 18.4.1.10.3
Parent bin: Protein modification > phosphorylation > TKL protein kinase superfamily > LRR-X protein kinase families

Genes assigned to this bin (2):
- spipo2g0072100
- spipo4g0097200
